Organism: Castellaniella defragrans 65Phen. Proteins placed by automatic annotation (unreviewed entries).

Member: glutathione gamma-glutamate hydrolase (EC 3.4.19.13); gamma-glutamyltransferase (EC 2.3.2.2). Genes: BN940_00576 (W8X111)
  glutathione + H2O = L-cysteinylglycine + L-glutamate [RHEA:28807]
  an N-terminal (5-L-glutamyl)-[peptide] + an alpha-amino acid = 5-L-glutamyl amino acid + an N-terminal L-alpha-aminoacyl-[peptide] [RHEA:23904]
  an S-substituted glutathione + H2O = an S-substituted L-cysteinylglycine + L-glutamate [RHEA:59468]

Pathway: glutathione metabolism (sulfur metabolism) in Castellaniella defragrans 65Phen.
